A KEGG organism pathway
Organism: Buttiauxella ferragutiae (Prokaryotes > Bacteria > Enterobacteria > Buttiauxella)
Genes are placed on KEGG's reference pathway by orthology. The organism may not use every step.

## Interactions and regulation (reference wiring, genes placed by orthology)
  Orthophosphate is linked to phoR (relation type not given).
  phoR activates phoB by phosphorylation.
  Nitrate/Nitrite is linked to narX and narQ (relation type not given).
  narX activates narL by phosphorylation.
  narL represses expression of frdA, MNO13_22185 [frdB], frdC and frdD.
  narL induces expression of MNO13_14205 [narG], narH, narJ and narI.
  narQ activates narP and narL by phosphorylation.
  Magnesium cation is linked to phoQ (relation type not given).
  phoQ activates phoP by phosphorylation.
  phoP induces expression of MNO13_08890 [pagC]/MNO13_10000 [pagC] and MNO13_22390 [pagO].
  Polymyxin B is linked to phoQ (relation type not given).
  Potassium cation is linked to envZ (relation type not given).
  envZ activates ompR by phosphorylation.
  ompR induces expression of MNO13_17520 [ompC] and MNO13_16590 [ompF].
  D-Glucose 6-phosphate is linked to uhpC/MNO13_02715 [uhpC] (relation type not given).
  uhpC/MNO13_02715 [uhpC] activates uhpB.
  uhpB activates uhpA by phosphorylation.
  uhpA induces expression of uhpT.
  L-Fucose is linked to MNO13_13565 [fusK] (relation type not given).
  MNO13_13565 [fusK] activates MNO13_13560 [fusR] by phosphorylation.
  rstB activates rstA by phosphorylation.
  cpxA activates cpxR by phosphorylation.
  cpxR induces expression of degP and mzrA.
  mzrA activates envZ.
  creC activates creB by phosphorylation.
  D-Glucose is linked to the complex of rcsC + rcsF (relation type not given).
  The complex of rcsC + rcsF activates rcsD by phosphorylation.
  rcsD activates the complex of rcsA + rcsB by phosphorylation.
  sdiA activates uvrY.
  csrA induces expression of barA.
  barA activates uvrY by phosphorylation.
  Fe3+ is linked to pmrB (relation type not given).
  pmrB activates pmrA by phosphorylation.
  pmrA induces expression of arnB.
  Copper is linked to MNO13_08435 [cusS] (relation type not given).
  MNO13_08435 [cusS] activates MNO13_08430 [cusR] by phosphorylation.
  MNO13_08430 [cusR] induces expression of MNO13_08425 [cusC], cusF, MNO13_08415 [cusB] and MNO13_08410 [cusA].
  baeS activates baeR by phosphorylation.
  baeR induces expression of MNO13_07835 [mdtD] and acrD.
  baeR represses expression of MNO13_07850 [mdtA], MNO13_07845 [mdtB] and mdtC.
  MNO13_22435 [evgS] activates evgA by phosphorylation.
  fimZ induces expression of ampC.
  L-Noradrenaline/L-Adrenaline activates qseC.
  qseC activates MNO13_20635 [qseB] by phosphorylation.
  MNO13_20635 [qseB] induces expression of MNO13_08805 [fliC], MNO13_08810 [fliA], motA, flhD and flhC.
  Potassium cation activates kdpD.
  kdpD activates kdpE by phosphorylation.
  kdpE induces expression of kdpA, kdpB, kdpC and kdpF.
  Ubiquinone/Menaquinone/2-Demethylmenaquinone inhibits arcB.
  arcB activates arcA by phosphorylation.
  L-Noradrenaline/L-Adrenaline is linked to qseC (relation type not given).
  Citrate is linked to dpiB/MNO13_16260 [dpiB]/MNO13_16270 [dpiB] (relation type not given).
  dpiB/MNO13_16260 [dpiB]/MNO13_16270 [dpiB] activates dpiA/MNO13_16265 [dpiA]/MNO13_16275 [dpiA] by phosphorylation.
  dpiA/MNO13_16265 [dpiA]/MNO13_16275 [dpiA] induces expression of citC, citD, citE/MNO13_18050 [citE], citF, citX, citG and MNO13_18070 [citT].
  Fumarate is linked to MNO13_03875 [dcuS] (relation type not given).
  MNO13_03875 [dcuS] activates dcuR by phosphorylation.
  dcuR induces expression of MNO13_10430 [dcuB].
  Pyruvate activates MNO13_07625 [btsS].
  MNO13_07625 [btsS] activates btsR by phosphorylation.
  Pyruvate activates MNO13_06415 [pyrS].
  MNO13_06415 [pyrS] activates MNO13_06410 [pyrR] by phosphorylation.
  MNO13_06410 [pyrR] induces expression of MNO13_00365 [oxlT].

## Genes
  phoR (MNO13_19235): phosphate regulon sensor histidine kinase PhoR [K07636; EC 2.7.13.3]
  phoB (MNO13_19240): phosphate response regulator transcription factor PhoB [K07657]
  pstS (MNO13_00080): phosphate ABC transporter substrate-binding protein PstS [K02040]
  phoQ (MNO13_15320): two-component system sensor histidine kinase PhoQ [K07637; EC 2.7.13.3]
  phoP (MNO13_15315): two-component system response regulator PhoP [K07660]
  MNO13_08890: Ail/Lom family outer membrane beta-barrel protein [K07804]
  MNO13_10000: Ail/Lom family outer membrane beta-barrel protein [K07804]
  MNO13_22390: DMT family transporter [K07790]
  envZ (MNO13_01490): two-component system sensor histidine kinase EnvZ [K07638; EC 2.7.13.3]
  ompR (MNO13_01485): two-component system response regulator OmpR [K07659]
  MNO13_17520: porin OmpC [K09475]
  MNO13_16590: porin [K09476]
  cpxA (MNO13_23880): envelope stress sensor histidine kinase CpxA [K07640; EC 2.7.13.3]
  cpxR (MNO13_23875): envelope stress response regulator transcription factor CpxR [K07662]
  mzrA (MNO13_21440): EnvZ/OmpR regulon moderator MzrA [K25864]
  rstB (MNO13_13815): two-component system sensor histidine kinase RstB [K07639; EC 2.7.13.3]
  rstA (MNO13_13805): two-component system response regulator RstA [K07661]
  degP (MNO13_19825): serine endoprotease DegP [K04771; EC 3.4.21.107]
  creC (MNO13_03155): two-component system sensor histidine kinase CreC [K07641; EC 2.7.13.3]
  creB (MNO13_03150): two-component system response regulator CreB [K07663]
  baeS (MNO13_07830): two-component system sensor histidine kinase BaeS [K07642; EC 2.7.13.3]
  baeR (MNO13_07825): two-component system response regulator BaeR [K07664]
  MNO13_07850: MdtA/MuxA family multidrug efflux RND transporter periplasmic adaptor subunit [K07799]
  MNO13_07845: MdtB/MuxB family multidrug efflux RND transporter permease subunit [K07788]
  mdtC (MNO13_07840): multidrug efflux RND transporter permease subunit MdtC [K07789]
  MNO13_07835: MFS transporter [K18326]
  acrD (MNO13_06135): multidrug efflux RND transporter permease AcrD [K18324]
  pmrB (MNO13_02465): two-component system sensor histidine kinase PmrB [K07643; EC 2.7.13.3]
  pmrA (MNO13_02470): two-component system response regulator PmrA [K07771]
  arnB (MNO13_11280): UDP-4-amino-4-deoxy-L-arabinose aminotransferase [K07806; EC 2.6.1.87]
  MNO13_08435: Cu(+)/Ag(+) sensor histidine kinase [K07644; EC 2.7.13.3]
  MNO13_08430: copper/silver response regulator transcription factor [K07665]
  MNO13_08425: efflux transporter outer membrane subunit [K07796]
  cusF (MNO13_08420): cation efflux system protein CusF [K07810]
  MNO13_08415: efflux RND transporter periplasmic adaptor subunit [K07798]
  MNO13_08410: CusA/CzcA family heavy metal efflux RND transporter [K07787]
  qseC (MNO13_20640): two-component system sensor histidine kinase QseC [K07645; EC 2.7.13.3]
  MNO13_20635: response regulator [K07666]
  flhD (MNO13_10535): flagellar transcriptional regulator FlhD [K02403]
  flhC (MNO13_10540): flagellar transcriptional regulator FlhC [K02402]
  MNO13_08805: FliC/FljB family flagellin [K02406]
  MNO13_08810: RNA polymerase sigma factor FliA [K02405]
  motA (MNO13_10545): flagellar motor stator protein MotA [K02556]
  kdpD (MNO13_17695): two-component system sensor histidine kinase KdpD [K07646; EC 2.7.13.3]
  kdpE (MNO13_17700): two-component system response regulator KdpE [K07667]
  kdpA (MNO13_17680): potassium-transporting ATPase subunit KdpA [K01546]
  kdpB (MNO13_17685): potassium-transporting ATPase subunit KdpB [K01547; EC 7.2.2.6]
  kdpC (MNO13_17690): potassium-transporting ATPase subunit KdpC [K01548]
  kdpF (MNO13_17675): K(+)-transporting ATPase subunit F [K01545]
  arcB (MNO13_02330): aerobic respiration two-component sensor histidine kinase ArcB [K07648; EC 2.7.13.3]
  arcA (MNO13_03165): two-component system response regulator ArcA [K07773]
  dnaA (MNO13_00185): chromosomal replication initiator protein DnaA [K02313]
  MNO13_10680: AMP-binding protein [K03367; EC 6.1.1.13]
  MNO13_10675: membrane-bound O-acyltransferase [K03739]
  MNO13_10685: acyl carrier protein [K14188; EC 6.1.1.13]
  MNO13_10670: D-alanyl-lipoteichoic acid biosynthesis protein DltD [K03740]
  MNO13_18515: TonB-dependent siderophore receptor [K19611]
  MNO13_16260: sensor histidine kinase [K07700; EC 2.7.13.3]
  MNO13_16270: sensor histidine kinase [K07700; EC 2.7.13.3]
  dpiB (MNO13_18035): sensor histidine kinase DpiB [K07700; EC 2.7.13.3]
  MNO13_16265: response regulator [K07702]
  MNO13_16275: response regulator [K07702]
  dpiA (MNO13_18030): two-component response regulator DpiA [K07702]
  citC (MNO13_16235): [citrate (pro-3S)-lyase] ligase [K01910; EC 6.2.1.22]
  citC (MNO13_18040): [citrate (pro-3S)-lyase] ligase [K01910; EC 6.2.1.22]
  citD (MNO13_16230): citrate lyase acyl carrier protein [K01646]
  citD (MNO13_18045): citrate lyase acyl carrier protein [K01646]
  citE (MNO13_16225): citrate (pro-3S)-lyase subunit beta [K01644; EC 4.1.3.34]
  MNO13_18050: aldolase/citrate lyase family protein [K01644; EC 4.1.3.34]
  citF (MNO13_16220): citrate lyase subunit alpha [K01643; EC 2.8.3.10]
  citF (MNO13_18055): citrate lyase subunit alpha [K01643; EC 2.8.3.10]
  citX (MNO13_16205): citrate lyase holo-[acyl-carrier protein] synthase [K05964; EC 2.7.7.61]
  citX (MNO13_18060): citrate lyase holo-[acyl-carrier protein] synthase [K05964; EC 2.7.7.61]
  citG (MNO13_16210): triphosphoribosyl-dephospho-CoA synthase CitG [K05966; EC 2.4.2.52]
  citG (MNO13_16215): triphosphoribosyl-dephospho-CoA synthase CitG [K05966; EC 2.4.2.52]
  citG (MNO13_18065): triphosphoribosyl-dephospho-CoA synthase CitG [K05966; EC 2.4.2.52]
  MNO13_18070: anion permease [K09477]
  MNO13_03875: sensor histidine kinase [K07701; EC 2.7.13.3]
  dcuR (MNO13_03870): two-component system response regulator DcuR [K07703]
  MNO13_10430: anaerobic C4-dicarboxylate transporter [K07792]
  MNO13_03895: NAD-dependent malic enzyme [K00027; EC 1.1.1.38]
  MNO13_03885: 2-hydroxycarboxylate transporter family protein [K11616]
  MNO13_07625: sensor histidine kinase [K27882; EC 2.7.13.3]
  btsR (MNO13_07630): two-component system response regulator BtsR [K27883]
  MNO13_06415: sensor histidine kinase [K27884; EC 2.7.13.3]
  MNO13_06410: LytTR family DNA-binding domain-containing protein [K27885]
  MNO13_00365: MFS transporter [K08177]
  narX (MNO13_14230): nitrate/nitrite two-component system sensor histidine kinase NarX [K07673; EC 2.7.13.3]
  narL (MNO13_14235): two-component system response regulator NarL [K07684]
  narQ (MNO13_06145): nitrate/nitrite two-component system sensor histidine kinase NarQ [K07674; EC 2.7.13.3]
  narP (MNO13_06140): nitrate/nitrite response regulator protein NarP [K07685]
  MNO13_14205: nitrate reductase subunit alpha [K00370; EC 1.7.5.1, 1.7.99.-]
  narH (MNO13_14200): nitrate reductase subunit beta [K00371; EC 1.7.5.1, 1.7.99.-]
  narI (MNO13_14190): respiratory nitrate reductase subunit gamma [K00374; EC 1.7.5.1, 1.7.99.-]
  narJ (MNO13_14195): nitrate reductase molybdenum cofactor assembly chaperone [K00373]
  frdA (MNO13_22180): fumarate reductase (quinol) flavoprotein subunit [K00244; EC 1.3.5.1]
  MNO13_22185: succinate dehydrogenase/fumarate reductase iron-sulfur subunit [K00245; EC 1.3.5.1]
  frdC (MNO13_22190): fumarate reductase subunit FrdC [K00246]
  frdD (MNO13_22195): fumarate reductase subunit FrdD [K00247]
  MNO13_02715: MFS transporter [K07783]
  uhpC (MNO13_13570): MFS transporter family glucose-6-phosphate receptor UhpC [K07783]
  uhpB (MNO13_02710): signal transduction histidine-protein kinase/phosphatase UhpB [K07675; EC 2.7.13.3]
  uhpA (MNO13_02705): transcriptional regulator UhpA [K07686]
  uhpT (MNO13_02720): hexose-6-phosphate:phosphate antiporter [K07784]
  MNO13_13565: MASE1 domain-containing protein [K20263; EC 2.7.13.3]
  MNO13_13560: response regulator transcription factor [K20264]
  rcsF (MNO13_19655): Rcs stress response system protein RcsF [K06080]
  rcsC (MNO13_17545): two-component system sensor histidine kinase RcsC [K07677; EC 2.7.13.3]
  rcsD (MNO13_17525): phosphotransferase RcsD [K07676; EC 2.7.13.3]
  rcsA (MNO13_08680): transcriptional regulator RcsA [K07781]
  rcsB (MNO13_17530): transcriptional regulator RcsB [K07687]
  barA (MNO13_04515): two-component sensor histidine kinase BarA [K07678; EC 2.7.13.3]
  uvrY (MNO13_08850): UvrY/SirA/GacA family response regulator transcription factor [K07689]
  sdiA (MNO13_08840): transcriptional regulator SdiA [K07782]
  csrA (MNO13_04765): carbon storage regulator CsrA [K03563]
  MNO13_22435: transporter substrate-binding domain-containing protein [K07679; EC 2.7.13.3]
  evgA (MNO13_22440): acid-sensing system DNA-binding response regulator EvgA [K07690]
  fimZ (MNO13_07740): fimbria biosynthesis transcriptional regulator FimZ [K07688]
  ampC (MNO13_22200): CMY2/MIR/ACT/EC family class [K01467; EC 3.5.2.6]

The pathway described above: Two-component system - Buttiauxella ferragutiae
KEGG pathway bft02020
Class: Environmental Information Processing > Signal transduction
